Propanoyl-CoA degradation in Rhodovulum bhavnagarense

Class: Metabolic intermediate metabolism. Proteins placed by automatic annotation (unreviewed entries).

Sub-pathway: succinyl-CoA from propanoyl-CoA
Step 1 of 3: propionyl-CoA carboxylase (EC 6.4.1.3). Genes: EV663_101240 (A0A4R2RL88)
  propanoyl-CoA + hydrogencarbonate + ATP = (S)-methylmalonyl-CoA + ADP + phosphate + H(+) [RHEA:23720]
